# KEGG_ATP-BINDING_CASSETTE,_SUBFAMILY_F,_MEMBER_3

Organism: Populus trichocarpa
Source: PlantGSEA

ATP-binding cassette, subfamily F, member 3

Genes (1):
Potri.001G087300
